Ankrd33
Organism: Mus musculus (translated from human by orthology)
Evidence: text mining, prediction, high-throughput screens or automatic expansion of pathway diagrams; not curated as such by hand
Identifier: Q8BXP5
Protein name: Photoreceptor ankyrin repeat protein

Text-mined or predicted regulation:
Transcription factors without a cited paper, each regulates transcription of Ankrd33: Cebpa, Ctcf, Egr1, Esr1, Ets1, Fos, Gata2, Hnf4a, Prdm14, Tfap2c, Znf263 [PAZAR, DoRothEA confidence D]; Hinfp, Irf9, Zfp644 [ReMap, DoRothEA confidence D]